Regulon: Ciclev10005341m.g targets
Species: Citrus clementina
Database: PlantRegMap
Method: promoter scan with the factor's binding motif, no further support

Genes with the motif in their promoter (458):
Ciclev10000013m.g, Ciclev10000115m.g, Ciclev10000120m.g, Ciclev10000254m.g, Ciclev10000333m.g, Ciclev10000407m.g, Ciclev10000527m.g, Ciclev10000542m.g, Ciclev10000552m.g, Ciclev10000664m.g, Ciclev10000691m.g, Ciclev10000720m.g, Ciclev10000753m.g, Ciclev10000812m.g, Ciclev10000815m.g, Ciclev10000909m.g, Ciclev10000928m.g, Ciclev10001017m.g, Ciclev10001037m.g, Ciclev10001058m.g, Ciclev10001143m.g, Ciclev10001267m.g, Ciclev10001639m.g, Ciclev10001689m.g, Ciclev10001766m.g,
Ciclev10002211m.g, Ciclev10002423m.g, Ciclev10002520m.g, Ciclev10002743m.g, Ciclev10002776m.g, Ciclev10002988m.g, Ciclev10003034m.g, Ciclev10003063m.g, Ciclev10003071m.g, Ciclev10003109m.g, Ciclev10003138m.g, Ciclev10003155m.g, Ciclev10003269m.g, Ciclev10003286m.g, Ciclev10003313m.g, Ciclev10003319m.g, Ciclev10003363m.g, Ciclev10003416m.g, Ciclev10003427m.g, Ciclev10003441m.g, Ciclev10003515m.g, Ciclev10003527m.g, Ciclev10003561m.g, Ciclev10003609m.g, Ciclev10003699m.g,
Ciclev10003752m.g, Ciclev10003759m.g, Ciclev10003773m.g, Ciclev10003775m.g, Ciclev10003789m.g, Ciclev10003799m.g, Ciclev10003899m.g, Ciclev10003919m.g, Ciclev10003945m.g, Ciclev10003983m.g, Ciclev10003990m.g, Ciclev10004095m.g, Ciclev10004136m.g, Ciclev10004144m.g, Ciclev10004259m.g, Ciclev10004313m.g, Ciclev10004488m.g, Ciclev10004553m.g, Ciclev10004633m.g, Ciclev10004664m.g, Ciclev10004688m.g, Ciclev10004801m.g, Ciclev10004884m.g, Ciclev10005073m.g, Ciclev10005103m.g,
Ciclev10005315m.g, Ciclev10005452m.g, Ciclev10005491m.g, Ciclev10005574m.g, Ciclev10005661m.g, Ciclev10005738m.g, Ciclev10005761m.g, Ciclev10005772m.g, Ciclev10005925m.g, Ciclev10006241m.g, Ciclev10006257m.g, Ciclev10006275m.g, Ciclev10006399m.g, Ciclev10006417m.g, Ciclev10006426m.g, Ciclev10006430m.g, Ciclev10006455m.g, Ciclev10006470m.g, Ciclev10006534m.g, Ciclev10006579m.g, Ciclev10006630m.g, Ciclev10006775m.g, Ciclev10006809m.g, Ciclev10006846m.g, Ciclev10006923m.g,
Ciclev10006990m.g, Ciclev10007069m.g, Ciclev10007103m.g, Ciclev10007172m.g, Ciclev10007245m.g, Ciclev10007283m.g, Ciclev10007378m.g, Ciclev10007567m.g, Ciclev10007776m.g, Ciclev10008131m.g, Ciclev10008136m.g, Ciclev10008151m.g, Ciclev10008332m.g, Ciclev10008349m.g, Ciclev10008466m.g, Ciclev10008489m.g, Ciclev10008640m.g, Ciclev10008648m.g, Ciclev10008653m.g, Ciclev10008784m.g, Ciclev10008891m.g, Ciclev10008969m.g, Ciclev10009505m.g, Ciclev10009582m.g, Ciclev10009622m.g,
Ciclev10009975m.g, Ciclev10010030m.g, Ciclev10010127m.g, Ciclev10010229m.g, Ciclev10010297m.g, Ciclev10010463m.g, Ciclev10010479m.g, Ciclev10010495m.g, Ciclev10010618m.g, Ciclev10010675m.g, Ciclev10010677m.g, Ciclev10010769m.g, Ciclev10010780m.g, Ciclev10010916m.g, Ciclev10011020m.g, Ciclev10011145m.g, Ciclev10011256m.g, Ciclev10011359m.g, Ciclev10011561m.g, Ciclev10011688m.g, Ciclev10011729m.g, Ciclev10011806m.g, Ciclev10011832m.g, Ciclev10011862m.g, Ciclev10012059m.g,
Ciclev10012199m.g, Ciclev10012293m.g, Ciclev10012317m.g, Ciclev10012342m.g, Ciclev10012398m.g, Ciclev10012506m.g, Ciclev10012547m.g, Ciclev10012652m.g, Ciclev10012818m.g, Ciclev10013088m.g, Ciclev10013138m.g, Ciclev10013324m.g, Ciclev10013359m.g, Ciclev10013393m.g, Ciclev10013476m.g, Ciclev10013528m.g, Ciclev10013562m.g, Ciclev10013633m.g, Ciclev10013668m.g, Ciclev10013670m.g, Ciclev10013742m.g, Ciclev10013763m.g, Ciclev10013821m.g, Ciclev10013838m.g, Ciclev10013841m.g,
Ciclev10013898m.g, Ciclev10013945m.g, Ciclev10013955m.g, Ciclev10014023m.g, Ciclev10014152m.g, Ciclev10014153m.g, Ciclev10014215m.g, Ciclev10014231m.g, Ciclev10014320m.g, Ciclev10014379m.g, Ciclev10014506m.g, Ciclev10014511m.g, Ciclev10014553m.g, Ciclev10014623m.g, Ciclev10014718m.g, Ciclev10014736m.g, Ciclev10014890m.g, Ciclev10014977m.g, Ciclev10015189m.g, Ciclev10015230m.g, Ciclev10015355m.g, Ciclev10015413m.g, Ciclev10015602m.g, Ciclev10015691m.g, Ciclev10015749m.g,
Ciclev10015798m.g, Ciclev10015810m.g, Ciclev10015858m.g, Ciclev10016164m.g, Ciclev10016167m.g, Ciclev10016240m.g, Ciclev10016252m.g, Ciclev10016486m.g, Ciclev10016505m.g, Ciclev10016548m.g, Ciclev10016570m.g, Ciclev10016797m.g, Ciclev10016801m.g, Ciclev10016927m.g, Ciclev10016971m.g, Ciclev10016998m.g, Ciclev10017160m.g, Ciclev10017213m.g, Ciclev10017215m.g, Ciclev10017272m.g, Ciclev10017276m.g, Ciclev10017296m.g, Ciclev10017350m.g, Ciclev10017355m.g, Ciclev10017394m.g,
Ciclev10017486m.g, Ciclev10017511m.g, Ciclev10017520m.g, Ciclev10017554m.g, Ciclev10017561m.g, Ciclev10017653m.g, Ciclev10017684m.g, Ciclev10017764m.g, Ciclev10018056m.g, Ciclev10018076m.g, Ciclev10018147m.g, Ciclev10018269m.g, Ciclev10018272m.g, Ciclev10018287m.g, Ciclev10018316m.g, Ciclev10018337m.g, Ciclev10018443m.g, Ciclev10018447m.g, Ciclev10018548m.g, Ciclev10018576m.g, Ciclev10018625m.g, Ciclev10018803m.g, Ciclev10018837m.g, Ciclev10018871m.g, Ciclev10018996m.g,
Ciclev10019036m.g, Ciclev10019069m.g, Ciclev10019184m.g, Ciclev10019263m.g, Ciclev10019282m.g, Ciclev10019546m.g, Ciclev10019555m.g, Ciclev10019899m.g, Ciclev10019941m.g, Ciclev10019997m.g, Ciclev10020050m.g, Ciclev10020410m.g, Ciclev10020441m.g, Ciclev10020545m.g, Ciclev10020652m.g, Ciclev10020805m.g, Ciclev10020825m.g, Ciclev10020886m.g, Ciclev10021025m.g, Ciclev10021165m.g, Ciclev10021280m.g, Ciclev10021439m.g, Ciclev10021514m.g, Ciclev10021619m.g, Ciclev10021650m.g,
Ciclev10021850m.g, Ciclev10022039m.g, Ciclev10022648m.g, Ciclev10022729m.g, Ciclev10022789m.g, Ciclev10022806m.g, Ciclev10022917m.g, Ciclev10023101m.g, Ciclev10023292m.g, Ciclev10023372m.g, Ciclev10023407m.g, Ciclev10023414m.g, Ciclev10023514m.g, Ciclev10023537m.g, Ciclev10023555m.g, Ciclev10023565m.g, Ciclev10023601m.g, Ciclev10023615m.g, Ciclev10023707m.g, Ciclev10023721m.g, Ciclev10023744m.g, Ciclev10023757m.g, Ciclev10023784m.g, Ciclev10023831m.g, Ciclev10023841m.g,
Ciclev10024018m.g, Ciclev10024034m.g, Ciclev10024264m.g, Ciclev10024269m.g, Ciclev10024375m.g, Ciclev10024388m.g, Ciclev10024427m.g, Ciclev10024497m.g, Ciclev10024502m.g, Ciclev10024556m.g, Ciclev10024647m.g, Ciclev10024698m.g, Ciclev10024768m.g, Ciclev10024778m.g, Ciclev10024786m.g, Ciclev10024792m.g, Ciclev10025033m.g, Ciclev10025094m.g, Ciclev10025141m.g, Ciclev10025189m.g, Ciclev10025353m.g, Ciclev10025452m.g, Ciclev10025481m.g, Ciclev10025528m.g, Ciclev10025555m.g,
Ciclev10025580m.g, Ciclev10025599m.g, Ciclev10025685m.g, Ciclev10025686m.g, Ciclev10025746m.g, Ciclev10025754m.g, Ciclev10025761m.g, Ciclev10025862m.g, Ciclev10025863m.g, Ciclev10026089m.g, Ciclev10026172m.g, Ciclev10026247m.g, Ciclev10026310m.g, Ciclev10026444m.g, Ciclev10026501m.g, Ciclev10026553m.g, Ciclev10026641m.g, Ciclev10026686m.g, Ciclev10026848m.g, Ciclev10026868m.g, Ciclev10026928m.g, Ciclev10027125m.g, Ciclev10027128m.g, Ciclev10027166m.g, Ciclev10027259m.g,
Ciclev10027286m.g, Ciclev10027331m.g, Ciclev10027371m.g, Ciclev10027391m.g, Ciclev10027541m.g, Ciclev10027730m.g, Ciclev10027752m.g, Ciclev10027755m.g, Ciclev10027837m.g, Ciclev10027840m.g, Ciclev10028033m.g, Ciclev10028076m.g, Ciclev10028146m.g, Ciclev10028156m.g, Ciclev10028201m.g, Ciclev10028283m.g, Ciclev10028358m.g, Ciclev10028710m.g, Ciclev10028711m.g, Ciclev10028829m.g, Ciclev10029104m.g, Ciclev10029187m.g, Ciclev10029210m.g, Ciclev10029219m.g, Ciclev10029395m.g,
Ciclev10029543m.g, Ciclev10029650m.g, Ciclev10029653m.g, Ciclev10029688m.g, Ciclev10029726m.g, Ciclev10029797m.g, Ciclev10029801m.g, Ciclev10029854m.g, Ciclev10029913m.g, Ciclev10029920m.g, Ciclev10029994m.g, Ciclev10030039m.g, Ciclev10030159m.g, Ciclev10030162m.g, Ciclev10030228m.g, Ciclev10030258m.g, Ciclev10030392m.g, Ciclev10030403m.g, Ciclev10030593m.g, Ciclev10030655m.g, Ciclev10030747m.g, Ciclev10031141m.g, Ciclev10031268m.g, Ciclev10031284m.g, Ciclev10031528m.g,
Ciclev10031572m.g, Ciclev10031606m.g, Ciclev10031623m.g, Ciclev10031661m.g, Ciclev10031671m.g, Ciclev10031742m.g, Ciclev10031993m.g, Ciclev10032152m.g, Ciclev10032293m.g, Ciclev10032426m.g, Ciclev10032585m.g, Ciclev10032663m.g, Ciclev10032692m.g, Ciclev10032769m.g, Ciclev10032816m.g, Ciclev10032827m.g, Ciclev10032882m.g, Ciclev10032889m.g, Ciclev10032899m.g, Ciclev10032922m.g, Ciclev10032932m.g, Ciclev10032943m.g, Ciclev10032948m.g, Ciclev10032986m.g, Ciclev10032995m.g,
Ciclev10033104m.g, Ciclev10033174m.g, Ciclev10033188m.g, Ciclev10033261m.g, Ciclev10033269m.g, Ciclev10033346m.g, Ciclev10033347m.g, Ciclev10033354m.g, Ciclev10033409m.g, Ciclev10033436m.g, Ciclev10033459m.g, Ciclev10033486m.g, Ciclev10033488m.g, Ciclev10033499m.g, Ciclev10033526m.g, Ciclev10033536m.g, Ciclev10033541m.g, Ciclev10033629m.g, Ciclev10033643m.g, Ciclev10033692m.g, Ciclev10033717m.g, Ciclev10033719m.g, Ciclev10033744m.g, Ciclev10033777m.g, Ciclev10033786m.g,
Ciclev10033816m.g, Ciclev10033826m.g, Ciclev10033870m.g, Ciclev10033879m.g, Ciclev10033880m.g, Ciclev10033941m.g, Ciclev10033950m.g, Ciclev10033957m.g
